Pathway: Protein export - Polaribacter sejongensis
KEGG pathway pun03060
Organism: Polaribacter sejongensis (Prokaryotes > Bacteria > Bacteroidota > Polaribacter)
Projected from a reference pathway through KEGG orthologs, so not all of it need apply to this organism.
Class: Genetic Information Processing > Folding, sorting and degradation

The protein export is the active transport of proteins from the cytoplasm to the exterior of the cell, or to the periplasmic compartment in Gram-negative bacteria. The sec dependent pathway is the general protein export system that transports newly synthesized proteins into or across the cell membrane. The translocation channel is formed from a conserved trimeric membrane protein complex, called the Sec61/SecY complex. The twin-arginine translocation (Tat) pathway is another protein transport system that transports folded proteins in bacteria, archaea, and chloroplasts. Many Tat systems comprise three functionally different membrane proteins, TatA, TatB, and TatC, but TatA and TatE seem to have overlapping functions, with TatA having by far the more important role.

## Genes
secY (NQP51_16470): preprotein translocase subunit SecY [K03076]
secG (NQP51_09130): preprotein translocase subunit SecG [K03075]
secDF (NQP51_15975): protein translocase subunit SecDF [K12257]
yajC (NQP51_00235): preprotein translocase subunit YajC [K03210]
yidC (NQP51_04775): membrane protein insertase YidC [K03217]
secA (NQP51_04545): preprotein translocase subunit SecA [K03070; EC 7.4.2.8]
ffh (NQP51_04265): signal recognition particle protein [K03106; EC 3.6.5.4]
ffs (NQP51_05830): signal recognition particle sRNA small type [K01983]
ftsY (NQP51_05765): signal recognition particle-docking protein FtsY [K03110]
tatA (NQP51_11610): twin-arginine translocase TatA/TatE family subunit [K03116]
tatA (NQP51_11715): twin-arginine translocase TatA/TatE family subunit [K03116]
tatC (NQP51_04820): twin-arginine translocase subunit TatC [K03118]
lepB (NQP51_07235): signal peptidase I [K03100; EC 3.4.21.89]
NQP51_13695: lipoprotein signal peptidase [K03101; EC 3.4.23.36]
